EMBL GEMs Terracidiphilus gabretensis S55: Folate Metabolism
Organism: Terracidiphilus gabretensis S55
9 reactions and 7 genes.
The model file names no subsystems; reactions are grouped by the subsystem or pathway that their identifiers have in BiGG, VMH, KEGG or MetaCyc, so a group may be only a fragment of its pathway.

1. Formimidoyltransferase cyclodeaminase reversible (FTCD), EC 4.3.1.4
   2 H+ + 5forthf c -> 5,10-Methenyltetrahydrofolate + Ammonium  (cytosol)

2. Methenyltetrahydrofolate cyclohydrolase (MTHFC), EC 3.5.4.9
   H2O + 5,10-Methenyltetrahydrofolate <-> 10-Formyltetrahydrofolate + H+  (cytosol)
   Genes: WP_058187248.1 or WP_082662113.1

3. Methylenetetrahydrofolate dehydrogenase (NADP) (MTHFD), EC 1.5.1.5
   5,10-Methylenetetrahydrofolate + NADP+ <-> 5,10-Methenyltetrahydrofolate + NADPH  (cytosol)
   Genes: WP_058187248.1

4. Tetrahydrofolate aminomethyltransferase (THFAT), EC 2.1.2.10
   H2O + 5,10-Methenyltetrahydrofolate -> 5-Formyltetrahydrofolate + H+  (cytosol)
   Genes: WP_058187579.1

5. 5-Formyltetrahydrofolate (GLUFT), EC 2.1.2.5
   5-Formyltetrahydrofolate + L-Glutamate + H+ -> 5,6,7,8-Tetrahydrofolate + N-Formyl-L-glutamate  (cytosol)
   Genes: WP_058185242.1

6. Formate-tetrahydrofolate ligase (FTHFLi), EC 6.3.4.3
   ATP + Formate + 5,6,7,8-Tetrahydrofolate -> 10-Formyltetrahydrofolate + ADP + Phosphate  (cytosol)
   Genes: WP_058187248.1 or WP_082662113.1

7. Formimidoyltransferase cyclodeaminase (GLUFORT), EC 4.3.1.4
   L-Glutamate + 5forthf c <-> H+ + 5,6,7,8-Tetrahydrofolate + N-Formimidoyl-L-glutamate  (cytosol)
   Genes: WP_058185242.1

8. Glycolaldehyde dehydrogenase (GCALDD), EC 1.2.1.21
   Glycolaldehyde + H2O + NAD+ -> Glycolate + 2 H+ + NADH  (cytosol)
   Genes: WP_058189249.1

9. 5 10 methylenetetrahydrofolatereductase  NADPH (MTHFR3), EC 1.5.1.20
   2 H+ + 5,10-Methylenetetrahydrofolate + NADPH -> 5-Methyltetrahydrofolate + NADP+  (cytosol)
   Genes: WP_058188113.1 or WP_058189545.1